MapMan bin: Solute transport > carrier-mediated transport > MFS superfamily > SP family > monosaccharide transporter (ERD6)
Species: Brassica oleracea
Database: MapMan bin assignment (PLAZA 5.0)
Identifier: 24.2.2.1.5
Parent bin: Solute transport > carrier-mediated transport > MFS superfamily > SP family

Genes assigned to this bin (29):
BolC7t42927H BolC8t48877H BolC6t39953H BolC5t29454H BolC2t09266H BolC1t03426H BolC6t38396H BolC9t55354H BolC1t05718H BolC5t33104H BolC2t10038H BolC8t52502H BolC7t40683H BolC8t52503H BolC5t34863H BolC5t29452H BolC8t48876H BolC8t51819H BolC2t11876H BolC1t05719H BolC3t15956H BolC9t58633H BolC7t44597H BolC9t56150H BolC5t34842H
BolC5t34864H BolC2t11865H BolC5t30491H BolC5t29455H
